A KEGG organism pathway
Organism: Stereum hirsutum (Eukaryotes > Fungi > Basidiomycetes > Agaricomycetes)
The steps and any description are KEGG's general ones. This genome's genes are matched to them by orthology.

## Reaction sequence 1
1. Pyruvate => (S)-2-Acetolactate. (S)-2-Acetolactate + CO2 <=> 2 Pyruvate (R00226, EC 2.2.1.6). Catalysed by acetolactate synthase I/II/III large subunit: STEHIDRAFT_92131; acetolactate synthase I/III small subunit: STEHIDRAFT_142422.
2. (S)-2-Acetolactate <=> 3-Hydroxy-3-methyl-2-oxobutanoic acid (R05071, EC 1.1.1.86). Catalysed by ketol-acid reductoisomerase: STEHIDRAFT_152709.
3. 3-Hydroxy-3-methyl-2-oxobutanoic acid <=> (R)-2,3-Dihydroxy-3-methylbutanoate. (R)-2,3-Dihydroxy-3-methylbutanoate + NADP+ <=> 3-Hydroxy-3-methyl-2-oxobutanoic acid + NADPH + H+ (R04440, EC 1.1.1.86). Catalysed by ketol-acid reductoisomerase: STEHIDRAFT_152709.
  Alternative to steps 2-3: (S)-2-Acetolactate => (R)-2,3-Dihydroxy-3-methylbutanoate. (R)-2,3-Dihydroxy-3-methylbutanoate + NADP+ <=> (S)-2-Acetolactate + NADPH + H+ (R04439, EC 1.1.1.86). Catalysed by ketol-acid reductoisomerase: STEHIDRAFT_152709.
4. (R)-2,3-Dihydroxy-3-methylbutanoate => 3-Methyl-2-oxobutanoic acid. (R)-2,3-Dihydroxy-3-methylbutanoate <=> 3-Methyl-2-oxobutanoic acid + H2O (R04441, EC 4.2.1.9). Catalysed by dihydroxy-acid dehydratase: STEHIDRAFT_104147, STEHIDRAFT_172295.
5. 3-Methyl-2-oxobutanoic acid => L-Valine. L-Valine + 2-Oxoglutarate <=> 3-Methyl-2-oxobutanoic acid + L-Glutamate (R01214, EC 2.6.1.42). Catalysed by branched-chain amino acid aminotransferase: STEHIDRAFT_164314, STEHIDRAFT_83464.
6. New starting compound: 2-Oxobutanoate => (S)-2-Aceto-2-hydroxybutanoate. Pyruvate + 2-Oxobutanoate <=> (S)-2-Aceto-2-hydroxybutanoate + CO2 (R08648, EC 2.2.1.6). Catalysed by acetolactate synthase I/II/III large subunit: STEHIDRAFT_92131; acetolactate synthase I/III small subunit: STEHIDRAFT_142422.
7. (S)-2-Aceto-2-hydroxybutanoate <=> (R)-3-Hydroxy-3-methyl-2-oxopentanoate (R05069, EC 1.1.1.86). Catalysed by ketol-acid reductoisomerase: STEHIDRAFT_152709.
8. (R)-3-Hydroxy-3-methyl-2-oxopentanoate <=> (R)-2,3-Dihydroxy-3-methylpentanoate. (R)-2,3-Dihydroxy-3-methylpentanoate + NADP+ <=> (R)-3-Hydroxy-3-methyl-2-oxopentanoate + NADPH + H+ (R05068, EC 1.1.1.86). Catalysed by ketol-acid reductoisomerase: STEHIDRAFT_152709.
9. (R)-2,3-Dihydroxy-3-methylpentanoate => (S)-3-Methyl-2-oxopentanoic acid. (R)-2,3-Dihydroxy-3-methylpentanoate <=> (S)-3-Methyl-2-oxopentanoic acid + H2O (R05070, EC 4.2.1.9). Catalysed by dihydroxy-acid dehydratase: STEHIDRAFT_104147, STEHIDRAFT_172295.
10. (S)-3-Methyl-2-oxopentanoic acid => L-Isoleucine. L-Isoleucine + 2-Oxoglutarate <=> (S)-3-Methyl-2-oxopentanoic acid + L-Glutamate (R02199, EC 2.6.1.42). Catalysed by branched-chain amino acid aminotransferase: STEHIDRAFT_164314, STEHIDRAFT_83464.

## Reaction sequence 2
1. 3-Methyl-2-oxobutanoic acid + Acetyl-CoA => alpha-Isopropylmalate. alpha-Isopropylmalate + CoA <=> Acetyl-CoA + 3-Methyl-2-oxobutanoic acid + H2O (R01213, EC 2.3.3.13). Catalysed by 2-isopropylmalate synthase: STEHIDRAFT_166557, STEHIDRAFT_170433.
2. alpha-Isopropylmalate <=> (2R,3S)-3-Isopropylmalate. alpha-Isopropylmalate <=> 2-Isopropylmaleate + H2O (R03968, EC 4.2.1.33). Catalysed by 3-isopropylmalate dehydratase: STEHIDRAFT_120665. Then: (2R,3S)-3-Isopropylmalate <=> 2-Isopropylmaleate + H2O (R04001, EC 4.2.1.33). Catalysed by 3-isopropylmalate dehydratase: STEHIDRAFT_120665.
3. (2R,3S)-3-Isopropylmalate => 4-Methyl-2-oxopentanoate. (2R,3S)-3-Isopropylmalate + NAD+ <=> (2S)-2-Isopropyl-3-oxosuccinate + NADH + H+ (R04426, EC 1.1.1.85). Catalysed by 3-isopropylmalate dehydrogenase: STEHIDRAFT_158330. Then: 4-Methyl-2-oxopentanoate + CO2 <=> (2S)-2-Isopropyl-3-oxosuccinate (R01652). Non-enzymatic.

## Further reactions
  L-Threonine => 2-Oxobutanoate. L-Threonine <=> 2-Oxobutanoate + Ammonia (R00996, EC 4.3.1.19). Catalysed by threonine dehydratase: STEHIDRAFT_148528, STEHIDRAFT_86620; L-serine/L-threonine ammonia-lyase: STEHIDRAFT_88960, STEHIDRAFT_93502.
  D-erythro-3-Methylmalate => 2-Oxobutanoate. 2-Oxobutanoate + CO2 + NADH + H+ <=> D-erythro-3-Methylmalate + NAD+ (R00994, EC 1.1.1.85). Catalysed by 3-isopropylmalate dehydrogenase: STEHIDRAFT_158330.
  L-Leucine <=> 4-Methyl-2-oxopentanoate. L-Leucine + 2-Oxoglutarate <=> 4-Methyl-2-oxopentanoate + L-Glutamate (R01090, EC 2.6.1.42). Catalysed by branched-chain amino acid aminotransferase: STEHIDRAFT_164314, STEHIDRAFT_83464.

Name of this pathway: Valine, leucine and isoleucine biosynthesis - Stereum hirsutum
KEGG pathway shs00290
Class: Metabolism > Amino acid metabolism

## Modules complete in this genome
  Valine/isoleucine biosynthesis, pyruvate => valine / 2-oxobutanoate => isoleucine (M00019)
  Isoleucine biosynthesis, threonine => 2-oxobutanoate => isoleucine (M00570)
  Leucine biosynthesis, 2-oxoisovalerate => 2-oxoisocaproate (M00432)
